Organism: Prasinoderma coloniale
Source: MapMan bin assignment (PLAZA 5.0)

Subgroup 1 (1):
PRCOL_00002158

MapMan bin: DNA damage response > base excision repair (BER) > apurinic/apyrimidinic (AP) endonuclease activities
Identifier: 14.5.10
Parent bin: DNA damage response > base excision repair (BER)
Child terms with annotated genes: DNA damage response > base excision repair (BER) > apurinic/apyrimidinic (AP) endonuclease activities > AP-endonuclease (APE1) (1)
